Carbohydrate-active enzymes of one genome, by CAZy family (locus or protein name [GenBank protein]).
Glycoside Hydrolases (GH) in 6 proteins; GlycosylTransferases (GT) in 21 proteins; Carbohydrate Esterases (CE) in 1 proteins; Carbohydrate-Binding Modules (CBM) in 4 proteins

GH3
  LU297_06435 (NagZ) [UXZ04244.1]
GH23
  LU297_00815 [UXZ05028.1]
  LU297_07615 [UXZ04452.1]
GH23+CBM50+CBM50+CBM50+CBM50+CBM50+CBM50
  LU297_00820 [UXZ05029.1]
GH103
  LU297_06110 [UXZ04188.1]
  LU297_08715 [UXZ04641.1]
GT2
  LU297_02165 [UXZ05280.1]
  LU297_09555 [UXZ04791.1]
  LU297_05040 [UXZ04002.1]
GT4
  LU297_08505 [UXZ04604.1]
  LU297_03800 (fragment) [UXZ05574.1]
  LU297_03805 (fragment) [UXZ05575.1]
GT6
  LU297_00525 [UXZ04974.1]
GT19
  LU297_08115 (LpxB) [UXZ04537.1]
GT25
  LU297_00505 [UXZ04970.1]
  LU297_00500 [UXZ04969.1]
GT28
  LU297_06885 (MurG) [UXZ04318.1]
GT30
  LU297_02795 [UXZ05394.1]
GT32
  LU297_00530 [UXZ04975.1]
GT38
  LU297_05645 (fragment) [UXZ04104.1]
GT41
  LU297_09510 [UXZ04782.1]
GT51
  LU297_07885 (MrcB) [UXZ04498.1]
  LU297_07965 (MtgA) [UXZ04508.1]
  LU297_02935 [UXZ05422.1]
GT107+GT107
  LU297_04485 [UXZ05702.1]
GT119
  LU297_06560 [UXZ04263.1]
GTnc
  LU297_00520 [UXZ04973.1]
CE11
  LU297_02090 (LpxC) [UXZ05266.1]
CBM50
  LU297_01825 [UXZ05216.1]
  LU297_08445 [UXZ04595.1]
  LU297_03345 (LysM) [UXZ05494.1]

Name of this entry: Moraxella nasicaprae ZY201224.